Gut microbiome atlas model msp_0316: Lysine degradation
Organism: unclassified Parabacteroides (metagenomic species pangenome msp_0316)
3 reactions.
The model file names no subsystems; reactions are grouped by the subsystem or pathway that their identifiers have in BiGG, VMH, KEGG or MetaCyc, so a group may be only a fragment of its pathway.

- L-Lysine ⇌ L-beta-Lysine in the cytosol. L-Lysine 2,3-aminomutase (EC 5.4.3.2), no gene assigned.
- L-beta-Lysine ⇌ (3S,5S)-3,5-Diaminocaproate in the cytosol. (3S)-3,6-Diaminohexanoate 5,6-aminomutase (EC 5.4.3.3), no gene assigned.
- H2O + NAD + 4-Trimethylammoniobutanal → NADH + 2 H+ + gamma-butyrobetaine in the cytosol. 4-Trimethylammoniobutanal:NAD+ 1-oxidoreductase (EC 1.2.1.3, 1.2.1.47), no gene assigned.